One subsystem of EMBL GEMs Lysinimicrobium soli NBRC 109394, a genome-scale metabolic model of Lysinimicrobium soli NBRC 109394: 9 reactions and 2 genes.
The model file names no subsystems; reactions are grouped by the subsystem or pathway that their identifiers have in BiGG, VMH, KEGG or MetaCyc, so a group may be only a fragment of its pathway.

- 2-Dehydro-D-gluconate [extracellular space] <-> 2-Dehydro-D-gluconate [periplasm]. Ketogluconate transport via diffusion  extracellular to periplasm, no gene assigned.
- Adenosine [extracellular space] <-> Adenosine [periplasm]. Adenosine transport via diffusion (extracellular to periplasm), no gene assigned.
- Catechol [extracellular space] <-> Catechol [periplasm]. Catechol transport via diffusion  extracellular to periplasm, no gene assigned.
- Choline sulfate [extracellular space] <-> Choline sulfate [periplasm]. CHOLS LPAREN ex RPAREN, encoded by WP_062462226.1.
- Deoxyadenosine [extracellular space] <-> Deoxyadenosine [periplasm]. Deoxyadenosine transport via diffusion (extracellular to periplasm), no gene assigned.
- Deoxycytidine [extracellular space] <-> Deoxycytidine [periplasm]. Deoxycytidine transport via diffusion (extracellular to periplasm), no gene assigned.
- Dodecanoate (n-C12:0) [extracellular space] -> Dodecanoate (n-C12:0) [periplasm]. Fatty acid (dodecanoate) transport via facilitated irreversible diffusion (extracellular to periplasm), no gene assigned.
- 4-Hydroxyphenylacetate [extracellular space] <-> 4-Hydroxyphenylacetate [periplasm]. 4-hydroxyphenylacetate transport via diffusion (extracellular to periplasm), encoded by WP_062465167.1.
- H+ [periplasm] + Salmochelin-S4-Fe-III [extracellular space] -> H+ [cytosol] + Salmochelin-S4-Fe-III [periplasm]. Salmochelin S4 Fe III transport via ton system extracellular, no gene assigned.

Genes: WP_062462226.1, WP_062465167.1

Subsystem: Transport, Outer Membrane